Organism: Canicola haemoglobinophilus. Proteins placed by automatic annotation (unreviewed entries).

Sub-pathway: S-adenosyl-L-methionine from L-methionine
Step 1 of 1: methionine adenosyltransferase (EC 2.5.1.6). Genes: metK (NCTC1659_02286, A0A1V4B031)
  L-methionine + ATP + H2O = S-adenosyl-L-methionine + phosphate + diphosphate [RHEA:21080]

Pathway: S-adenosyl-L-methionine biosynthesis (amino-acid biosynthesis) in Canicola haemoglobinophilus.
